# Cell wall organisation > cell wall proteins > hydroxyproline-rich glycoprotein activities > extensin activities > LRR-domain extensin

Organism: Punica granatum
Source: MapMan bin assignment (PLAZA 5.0)

Genes assigned to this bin (7):
PGR042G0643, PGR083G2816, PGR142G4156, PGR142G3229, PGR142G2051, PGR142G2671, PGR004G0101

Identifier: 21.4.1.3.2
Parent bin: Cell wall organisation > cell wall proteins > hydroxyproline-rich glycoprotein activities > extensin activities
